A KEGG organism pathway
Organism: Leptothermofonsia sichuanensis (Prokaryotes > Bacteria > Cyanobacteriota > Leptothermofonsia)
Derived from the reference map by orthology, which does not show that the pathway is active here.

Reactions:
UDP-N-acetyl-alpha-D-glucosamine => UDP-3-O-(3-hydroxytetradecanoyl)-N-acetylglucosamine. (3R)-3-Hydroxytetradecanoyl-[acyl-carrier protein] + UDP-N-acetyl-alpha-D-glucosamine <=> Acyl-carrier protein + UDP-3-O-(3-hydroxytetradecanoyl)-N-acetylglucosamine (R04567, EC 2.3.1.129). Catalysed by UDP-N-acetylglucosamine acyltransferase: lpxA (J5X98_15390).
UDP-3-O-(3-hydroxytetradecanoyl)-N-acetylglucosamine => UDP-3-O-(3-hydroxytetradecanoyl)-D-glucosamine. UDP-3-O-(3-hydroxytetradecanoyl)-N-acetylglucosamine + H2O <=> UDP-3-O-(3-hydroxytetradecanoyl)-D-glucosamine + Acetate (R04587, EC 3.5.1.108). Catalysed by UDP-3-O-[3-hydroxymyristoyl] N-acetylglucosamine deacetylase: J5X98_15400.
UDP-3-O-(3-hydroxytetradecanoyl)-D-glucosamine => UDP-2,3-bis(3-hydroxytetradecanoyl)glucosamine. UDP-3-O-(3-hydroxytetradecanoyl)-D-glucosamine + (3R)-3-Hydroxytetradecanoyl-[acyl-carrier protein] <=> UDP-2,3-bis(3-hydroxytetradecanoyl)glucosamine + Acyl-carrier protein (R04550, EC 2.3.1.191). Catalysed by UDP-3-O-[3-hydroxymyristoyl] glucosamine N-acyltransferase: lpxD (J5X98_01795).
UDP-2,3-bis(3-hydroxytetradecanoyl)glucosamine + Lipid X => Lipid A disaccharide. UDP-2,3-bis(3-hydroxytetradecanoyl)glucosamine + Lipid X <=> UDP + Lipid A disaccharide (R04606, EC 2.4.1.182). Catalysed by lipid-A-disaccharide synthase: lpxB (J5X98_15385).
D-glycero-beta-D-manno-Heptose 7-phosphate => D-glycero-beta-D-manno-Heptose 1,7-bisphosphate. ATP + D-glycero-beta-D-manno-Heptose 7-phosphate <=> ADP + D-glycero-beta-D-manno-Heptose 1,7-bisphosphate (R05646, EC 2.7.1.167). Catalysed by D-glycero-beta-D-manno-heptose-7-phosphate kinase: J5X98_24495.
D-glycero-beta-D-manno-Heptose 1-phosphate => ADP-D-glycero-beta-D-manno-heptose. ATP + D-glycero-beta-D-manno-Heptose 1-phosphate <=> Diphosphate + ADP-D-glycero-beta-D-manno-heptose (R05644, EC 2.7.7.70). Catalysed by D-glycero-beta-D-manno-heptose 1-phosphate adenylyltransferase: J5X98_23475.

Name of this pathway: Lipopolysaccharide biosynthesis - Leptothermofonsia sichuanensis
KEGG pathway lsk00540
Class: Metabolism > Glycan biosynthesis and metabolism
